Rab27a
Organism: Mus musculus (translated from human by orthology)
Identifier: Q9ERI2
Protein name: Ras-related protein Rab-27A

Regulation collected from pathway and interaction resources:
Signalling regulators without a cited paper, each acts on Rab27a: Trim24 [PhosphoPoint]
Mitf (Microphthalmia-associated transcription factor) induces transcription of Rab27a [ExTRI, PAZAR, TFactS, DoRothEA confidence A; PMID 18281284, 19067971, 1999537]
Ar (Androgen receptor) regulates transcription of Rab27a [HTRIdb; PMID 20610535]
Foxp3 (Forkhead box protein P3) regulates transcription of Rab27a [HTRIdb; PMID 20554955]
Binding partners, no direction known: Cops6 [HPRD, SPIKE; PMID 16169070]; Eef1a1 [HPRD, SPIKE; PMID 16169070]; Erg28 [HPRD, SPIKE; PMID 16169070]; Gdf9 [HPRD, SPIKE; PMID 16169070]; Lrif1 [HPRD, SPIKE; PMID 16169070]; Mlph [HINT, HPRD, IntAct, Lit-BM-17, SPIKE; PMID 11980908, 12062444, 12446441, 12897212, 17045265, 25312756, 33961781, 11773082, 11856727, 15059972]; Myo5a [BioGRID, HPRD; PMID 12006666]; Myrip [HPRD, HuRI; PMID 12590134]; Rph3al [BioGRID, HINT, HPRD; PMID 14593078, 33961781, 12578829]; Sytl1 [HINT, HPRD, HuRI, InnateDB, IntAct, Lit-BM-17; PMID 11773082, 11980908, 15998322, 33961781, 12590134, 32296183]; Sytl2 [HINT, HPRD, Lit-BM-17; PMID 11773082, 11980908, 33961781, 12590134]; Sytl3 [HINT, HPRD, HuRI, IntAct; PMID 11773082, 33961781, 12590134, 32296183]; Sytl4 [HINT, HPRD, HuRI, IntAct, Lit-BM-17; PMID 11773082, 11865063, 12176990, 33961781, 32296183, 12101244, 12590134, 24700782]; Sytl5 [HINT, HPRD, HuRI; PMID 12051743, 33961781]; Unc13d [HINT, HPRD; PMID 14699162, 16278825, 25312756]; Zbtb16 [HPRD, SPIKE; PMID 16169070]